Purine salvage in Cellulophaga algicola DSM 14237

Genome GCF_000186265.1 (Bacteroidota); 2 of 5 orthologous groups present.

- XapA, Purine nucleoside phosphorylase (COG0005; EC 2.4.2.1): CELAL_RS04645 (WP_013549751.1, 271 aa)
  (1) a purine D-ribonucleoside + phosphate = a purine nucleobase + alpha-D-ribose 1-phosphate. (2) a purine 2'-deoxy-D-ribonucleoside + phosphate = a purine nucleobase + 2-deoxy-alpha-D-ribose 1-phosphate
- HptA, Hypoxanthine-guanine phosphoribosyltransferase (COG0634; EC 2.4.2.8): CELAL_RS21795 (WP_013549498.1, 368 aa)
  IMP + diphosphate = hypoxanthine + 5-phospho-alpha-D-ribose 1-diphosphate
Not found in this genome: DeoD (COG0813), Apt (COG0503), Hpt1 (COG2236)
